beta-Lactam resistance - Moorella thermoacetica ATCC 39073
KEGG pathway mta01501
Organism: Moorella thermoacetica ATCC 39073 (Prokaryotes > Bacteria > Clostridia > Neomoorella)
The steps and any description are KEGG's general ones. This genome's genes are matched to them by orthology.
Class: Human Diseases > Drug resistance: antimicrobial

## Interactions and regulation (reference wiring, genes placed by orthology)
  Key: -> activation, -| inhibition, => induced expression, =| repressed expression, --- binding, -+- dissociation, ..> indirect effect, -/- lost interaction, ... state change.
  beta-Lactam antibiotics -| Moth_1710 [mrcA]; Moth_0540 [mrdA]; the complex of Moth_2369 [acrB] + Moth_2322 [acrA]/Moth_2370 [acrA]

## Genes
  Moth_2322: Secretion protein HlyD [K03585]
  Moth_2370: Secretion protein HlyD [K03585]
  Moth_2369: Acriflavin resistance protein [K18138]
  Moth_1710: Penicillin-binding protein 1A [K05366; EC 2.4.99.28, 3.4.16.4]
  Moth_0540: peptidoglycan glycosyltransferase [K05515; EC 3.4.16.4]
